Peroxisome - Rickettsia endosymbiont of Cimex lectularius
KEGG pathway rex04146
Organism: Rickettsia endosymbiont of Cimex lectularius (Prokaryotes > Bacteria > Alphaproteobacteria > Rickettsia)
Projected from a reference pathway through KEGG orthologs, so not all of it need apply to this organism.
Class: Cellular Processes > Transport and catabolism

Genes
LF884_02630: NADP-dependent isocitrate dehydrogenase [K00031; EC 1.1.1.42]
LF884_05460: superoxide dismutase [K04564; EC 1.15.1.1]
